# RNA biosynthesis > RNA polymerase II-dependent transcription > transcription initiation > TFIIh basal transcription factor complex > CAK kinase module > cyclin-dependent kinase component

Organism: Lupinus albus
Source: MapMan bin assignment (PLAZA 5.0)

Genes assigned to this bin (3):
- Lalb_Chr14g0370801
- Lalb_Chr22g0353311
- Lalb_Chr24g0398001

Identifier: 15.3.3.5.2.2
Parent bin: RNA biosynthesis > RNA polymerase II-dependent transcription > transcription initiation > TFIIh basal transcription factor complex > CAK kinase module
